One subsystem of EMBL GEMs Nocardiopsis potens DSM 45234, a genome-scale metabolic model of Nocardiopsis potens DSM 45234: 17 reactions and 21 genes.
The model file names no subsystems; reactions are grouped by the subsystem or pathway that their identifiers have in BiGG, VMH, KEGG or MetaCyc, so a group may be only a fragment of its pathway.

1. Allantoate amidinohydrolase  reversible, EC 3.5.3.4
   Allantoate + H2O ⇌ (-)-Ureidoglycolate + Urea  (cytosol)
   Genes: WP_017593676.1 or WP_017594726.1

2. Phosphoribosylpyrophosphate synthetase, EC 2.7.6.1
   ATP + Alpha-D-Ribose 5-phosphate ⇌ AMP + H+ + 5-Phospho-alpha-D-ribose 1-diphosphate  (cytosol)
   Genes: WP_020380079.1

3. ATP phosphoribosyltransferase, EC 2.4.2.17
   ATP + 5-Phospho-alpha-D-ribose 1-diphosphate → Diphosphate + 1-(5-Phosphoribosyl)-ATP  (cytosol)
   Genes: WP_017595212.1

4. Phosphoribosyl-ATP pyrophosphatase, EC 3.6.1.31
   H2O + 1-(5-Phosphoribosyl)-ATP → H+ + Diphosphate + 1-(5-Phosphoribosyl)-AMP  (cytosol)
   Genes: WP_026120655.1

5. Phosphoribosyl-AMP cyclohydrolase, EC 3.5.4.19
   H2O + 1-(5-Phosphoribosyl)-AMP → 1-(5-Phosphoribosyl)-5-[(5-phosphoribosylamino)methylideneamino]imidazole-4-carboxamide  (cytosol)
   Genes: WP_026119964.1

6. 1-(5-phosphoribosyl)-5-[(5-phosphoribosylamino)methylideneamino)imidazole-4-carboxamide isomerase, EC 5.3.1.16
   1-(5-Phosphoribosyl)-5-[(5-phosphoribosylamino)methylideneamino]imidazole-4-carboxamide ⇌ 5-[(5-phospho-1-deoxyribulos-1-ylamino)methylideneamino]-1-(5-phosphoribosyl)imidazole-4-carboxamide  (cytosol)
   Genes: WP_017591236.1

7. Imidazole-glycerol-3-phosphate synthase, EC 4.1.3.-
   L-Glutamine + 5-[(5-phospho-1-deoxyribulos-1-ylamino)methylideneamino]-1-(5-phosphoribosyl)imidazole-4-carboxamide → 5-Amino-1-(5-Phospho-D-ribosyl)imidazole-4-carboxamide + D-erythro-1-(Imidazol-4-yl)glycerol 3-phosphate + L-Glutamate + H+  (cytosol)
   Genes: WP_017591237.1

8. Imidazoleglycerol-phosphate dehydratase, EC 4.2.1.19
   D-erythro-1-(Imidazol-4-yl)glycerol 3-phosphate → H2O + 3-(Imidazol-4-yl)-2-oxopropyl phosphate  (cytosol)
   Genes: WP_017591233.1

9. Histidinol-phosphate transaminase, EC 2.6.1.9
   L-Glutamate + 3-(Imidazol-4-yl)-2-oxopropyl phosphate → 2-Oxoglutarate + L-Histidinol phosphate  (cytosol)
   Genes: WP_017591232.1 or WP_017592415.1 or WP_017596469.1 or WP_040711004.1

10. Histidinol-phosphatase, EC 3.1.3.15
   H2O + L-Histidinol phosphate → L-Histidinol + Phosphate  (cytosol)
   Genes: WP_017595384.1

11. Histidinol dehydrogenase, EC 1.1.1.23
   H2O + L-Histidinol + 2 NAD+ → 3 H+ + L-Histidine + 2 NADH  (cytosol)
   Genes: WP_017591231.1

12. Histidase r, EC 4.3.1.3
   L-Histidine → Ammonium + Urocanate  (cytosol)
   Genes: WP_020380175.1

13. Urocanase, EC 4.2.1.49
   H2O + Urocanate → 4-Imidazolone-5-propanoate  (cytosol)
   Genes: WP_017593675.1

14. Imidazolonepropionase, EC 3.5.2.7
   H2O + 4-Imidazolone-5-propanoate → H+ + N-Formimidoyl-L-glutamate  (cytosol)
   Genes: WP_017593678.1 or WP_017594599.1

15. Formimidoylglutamase, EC 3.5.3.8
   H+ + H2O + N-Formimidoyl-L-glutamate → L-Glutamate + Formamide  (cytosol)
   Genes: WP_017595166.1

16. FORGLUIH, EC 3.5.3.13
   2 H+ + H2O + N-Formimidoyl-L-glutamate → Ammonia + N-Formyl-L-glutamate  (cytosol)
   Genes: WP_081620576.1

17. N-Formyl-L-glutamate amidohydrolase, EC 3.5.1.68
   H2O + N-Formyl-L-glutamate → Formate + L-Glutamate + 2 H+  (cytosol)

Genes: WP_017593676.1, WP_017594726.1, WP_017595212.1, WP_017595166.1, WP_081620576.1, WP_020380175.1, WP_017591231.1, WP_017595384.1, WP_017591232.1, WP_017592415.1, WP_017596469.1, WP_040711004.1, WP_017591237.1, WP_017591233.1, WP_017593678.1, WP_017594599.1, WP_026119964.1, WP_026120655.1, WP_017591236.1, WP_020380079.1, WP_017593675.1

Subsystem: Histidine metabolism